MapMan bin: Cytoskeleton organisation > microfilament network > myosin microfilament-based motor protein activities > class XI myosin
Species: Brachypodium distachyon
Database: MapMan bin assignment (PLAZA 5.0)
Identifier: 20.2.4.1
Parent bin: Cytoskeleton organisation > microfilament network > myosin microfilament-based motor protein activities

Genes assigned to this bin (9):
- Bradi2g41977
- LOC100822132 (myosin-8)
- LOC100823871 (myosin-17)
- LOC100826389 (myosin-12)
- LOC100834758 (myosin-11)
- LOC100836631 (myosin-11)
- LOC100839752 (myosin-6)
- LOC100843681 (myosin-6)
- LOC100845088 (protein OPAQUE1)
